Gut microbiome atlas model msp_1460: Phenylalanine metabolism
Organism: Clostridia bacterium CIM:MAG 611 (metagenomic species pangenome msp_1460)
3 reactions.
The model file names no subsystems; reactions are grouped by the subsystem or pathway that their identifiers have in BiGG, VMH, KEGG or MetaCyc, so a group may be only a fragment of its pathway.

- 2-Oxoglutarate + L-Phenylalanine <=> L-Glutamate + Phenylpyruvate in the cytosol. L-Phenylalanine:2-oxoglutarate aminotransferase (EC 2.6.1.1, 2.6.1.1, 2.6.1.9, 2.6.1.5, 2.6.1.57, 2.6.1.58, 2.6.1.9), no gene assigned.
- NADH + H+ + (E)-Cinnamate => NAD + Phenylpropanoate in the cytosol. Phenylpropanoate:NAD+ delta2-oxidoreductase (EC 1.3.1.31), no gene assigned.
- Acetyl-CoA + D-Phenylalanine => CoA + H+ + N-Acetyl-D-phenylalanine in the cytosol. Acetyl-CoA:D-amino-acid N-acetyltransferase (EC 2.3.1.36), no gene assigned.